NAD(+) biosynthesis in Fructobacillus pseudoficulneus

Class: Cofactor biosynthesis. Proteins placed by automatic annotation (unreviewed entries).

Sub-pathway: NAD(+) from deamido-NAD(+) (ammonia route)
Step 1 of 1: NAD(+) synthase (EC 6.3.1.5). Genes: nadE (FPFC_013330, A0A3F3GVZ6)
  deamido-NAD(+) + NH4(+) + ATP = AMP + diphosphate + NAD(+) + H(+) [RHEA:21188]

Sub-pathway: nicotinate D-ribonucleotide from nicotinate
Step 1 of 1: nicotinate phosphoribosyltransferase (EC 6.3.4.21). Genes: FPFC_013320 (A0A3F3GS21)
  5-phospho-alpha-D-ribose 1-diphosphate + nicotinate + ATP + H2O = nicotinate beta-D-ribonucleotide + ADP + phosphate + diphosphate [RHEA:36163]
